Pentose phosphate pathway in Proteobacteria bacterium CAG:495 (metagenomic species pangenome msp_0642)
Subsystem of Gut microbiome atlas model msp_0642, a genome-scale metabolic model of Proteobacteria bacterium CAG:495 (metagenomic species pangenome msp_0642). It holds 11 reactions.
The model file names no subsystems; reactions are grouped by the subsystem or pathway that their identifiers have in BiGG, VMH, KEGG or MetaCyc, so a group may be only a fragment of its pathway.

1. ATP:D-ribose 5-phosphotransferase (rxn00772), EC 2.7.1.15
   ATP + D-Ribose => ADP + ribose-5-phosphate  (cytosol)

2. ATP:D-ribose-5-phosphate pyrophosphotransferase (rxn00770), EC 2.7.6.1
   ATP + ribose-5-phosphate => AMP + PRPP  (cytosol)

3. D-Ribose-5-phosphate ketol-isomerase (rxn00777), EC 5.3.1.6
   ribose-5-phosphate <=> D-Ribulose5-phosphate  (cytosol)

4. D-Ribulose-5-phosphate 3-epimerase (rxn01116), EC 5.1.3.1
   D-Ribulose5-phosphate <=> D-Xylulose5-phosphate  (cytosol)

5. D-Ribose 1,5-phosphomutase (rxn00778), EC 5.4.2.2, 5.4.2.7
   Ribose 1-phosphate <=> ribose-5-phosphate  (cytosol)

6. beta-D-Glucose:NAD+ 1-oxoreductase (rxn01108), EC 1.1.1.47
   NAD + beta-D-Glucose <=> NADH + H+ + Gluconolactone  (cytosol)

7. beta-D-Glucose:NADP+ 1-oxoreductase (rxn01109), EC 1.1.1.47
   NADP + beta-D-Glucose <=> NADPH + H+ + Gluconolactone  (cytosol)

8. 2-Deoxy-D-ribose 1-phosphate 1,5-phosphomutase (rxn01986), EC 5.4.2.7
   deoxyribose-1-phosphate <=> deoxyribose-5-phosphate  (cytosol)

9. 2-Deoxy-D-ribose-5-phosphate acetaldehyde-lyase (rxn00784), EC 4.1.2.4
   deoxyribose-5-phosphate <=> Acetaldehyde + Glyceraldehyde3-phosphate  (cytosol)

10. Sedoheptulose-7-phosphate:D-glyceraldehyde-3-phosphate (rxn01200), EC 2.2.1.1
   Glyceraldehyde3-phosphate + Sedoheptulose7-phosphate => ribose-5-phosphate + D-Xylulose5-phosphate  (cytosol)

11. Deoxyribokinase (rxn01987), EC 2.7.1.15
   ADP + deoxyribose-5-phosphate <=> ATP + Thyminose  (cytosol)